Photosynthesis > photophosphorylation > photosystem II > assembly > stabilizing factor (Psb33)
Miscanthus sinensis, MapMan bin assignment (PLAZA 5.0)

Identifier: 1.1.1.3.13
Parent bin: Photosynthesis > photophosphorylation > photosystem II > assembly

Genes assigned to this bin (1):
- Misin06G374400
